# Nitrogen metabolism - Neorickettsia findlayensis
KEGG pathway nef00910
Organism: Neorickettsia findlayensis (Prokaryotes > Bacteria > Alphaproteobacteria > Neorickettsia)
Projected from a reference pathway through KEGG orthologs, so not all of it need apply to this organism.
Class: Metabolism > Energy metabolism

The biological process of the nitrogen cycle is a complex interplay among different microorganisms catalyzing different reactions, where nitrogen is found in various oxidation states ranging from +5 in nitrate to -3 in ammonia. The core nitrogen cycle involves four reduction pathways and two oxidation pathways. Nitrogen fixation is the process of reducing atmospheric molecular nitrogen to ammonia, a biologically useful reduced form incorporated into amino acids and other vital compounds. The ability of fixing atmospheric nitrogen by the nitrogenase enzyme complex is present in restricted prokaryotes (diazotrophs). The other reduction pathways are assimilatory nitrate reduction and dissimilatory nitrate reduction both for conversion to ammonia, and denitrification. Denitrification is a respiration in which nitrate or nitrite is reduced as a terminal electron acceptor under low oxygen or anoxic conditions, producing gaseous nitrogen compounds (N2, NO and N2O) to the atmosphere. The two oxidation pathways are nitrification and anaerobic ammonium oxidation (anammox). Nitrification is the oxidation of ammonia (NH3) with oxygen into nitrite followed by the oxidation of nitrite into nitrate. The first step is performed by ammonia-oxidizing microorganisms (e.g., Nitrosomonas and Nitrosococcus) and the second step by nitrite-oxidizing microorganisms (e.g., Nitrobacter). Anammox is a biochemical process of oxidizing ammonium (NH4+) into dinitrogen gas (N2) using nitrite as an electron acceptor. It occurs in the anammoxosome, a membrane bound compartment inside the cytoplasm, of anammox bacteria (e.g., Planctomycetes).

Reactions:
Ammonia => L-Glutamine. ATP + L-Glutamate + Ammonia <=> ADP + Orthophosphate + L-Glutamine (R00253, EC 6.3.1.2). Catalysed by glutamine synthetase: GP480_01430, GP480_02830.
L-Glutamate <=> Ammonia. L-Glutamate + NAD+ + H2O <=> 2-Oxoglutarate + Ammonia + NADH + H+ (R00243, EC 1.4.1.2). Catalysed by glutamate dehydrogenase: GP480_02075.
